A KEGG organism pathway
Organism: Neisseria flavescens (Prokaryotes > Bacteria > Betaproteobacteria > Neisseria)
Derived from the reference map by orthology, which does not show that the pathway is active here.

## Reactions
L-Tyrosine <=> 3-(4-Hydroxyphenyl)pyruvate. L-Tyrosine + 2-Oxoglutarate <=> 3-(4-Hydroxyphenyl)pyruvate + L-Glutamate (R00734, EC 2.6.1.1, 2.6.1.57, 2.6.1.9). Catalysed by aspartate aminotransferase: FAH67_06520; histidinol-phosphate aminotransferase: FAH67_06975; aromatic-amino-acid transaminase: FAH67_06560.
Prephenate => 3-(4-Hydroxyphenyl)pyruvate. Prephenate + NAD+ <=> 3-(4-Hydroxyphenyl)pyruvate + CO2 + NADH + H+ (R01728, EC 1.3.1.12). Catalysed by prephenate dehydrogenase: FAH67_00565.

Name of this pathway: Novobiocin biosynthesis - Neisseria flavescens
KEGG pathway nfv00401
Class: Metabolism > Biosynthesis of other secondary metabolites
